Biosynthesis of various plant secondary metabolites - Staphylococcus xylosus SMQ-121
KEGG pathway sxl00999
Organism: Staphylococcus xylosus SMQ-121 (Prokaryotes > Bacteria > Bacilli > Staphylococcus)
Derived from the reference map by orthology, which does not show that the pathway is active here.
Class: Metabolism > Biosynthesis of other secondary metabolites

Reactions:
L-Methionine => S-Adenosyl-L-methionine. Orthophosphate + Diphosphate + S-Adenosyl-L-methionine <=> ATP + L-Methionine + H2O (R00177, EC 2.5.1.6). Catalysed by S-adenosylmethionine synthetase: SXYLSMQ121_1020.
3-Dehydroshikimate => 3,5-Dehydroshikimate. 3-Dehydroshikimate + NADP+ <=> 3,5-Dehydroshikimate + NADPH + H+ (R12885, EC 1.1.1.25). Catalysed by shikimate dehydrogenase: SXYLSMQ121_1198.
